Pathway: Phosphonate and phosphinate metabolism - Rana temporaria (common frog)
KEGG pathway rtem00440
Organism: Rana temporaria (common frog) (Eukaryotes > Animals > Amphibians > Anura)
Genes are placed on KEGG's reference pathway by orthology. The organism may not use every step.
Class: Metabolism > Metabolism of other amino acids

## Reactions
  2-Aminoethylphosphonate => CMP-2-aminoethylphosphonate. CTP + 2-Aminoethylphosphonate <=> Diphosphate + CMP-2-aminoethylphosphonate (R04247, EC 2.7.7.14). Catalysed by ethanolamine-phosphate cytidylyltransferase: PCYT2 (120918919).
  CMP-2-aminoethylphosphonate => Diacylglyceryl-2-aminoethylphosphonate. CMP-2-aminoethylphosphonate + 1,2-Diacyl-sn-glycerol <=> CMP + Diacylglyceryl-2-aminoethylphosphonate (R04920, EC 2.7.8.1). Catalysed by ethanolaminephosphotransferase: SELENOI (120936208), 120941278; choline/ethanolamine phosphotransferase: 120927217.
  N-Trimethyl-2-aminoethylphosphonate => CMP-N-trimethyl-2-aminoethylphosphonate. CTP + N-Trimethyl-2-aminoethylphosphonate <=> Diphosphate + CMP-N-trimethyl-2-aminoethylphosphonate (R02590, EC 2.7.7.15). Catalysed by choline-phosphate cytidylyltransferase: PCYT1B (120927495), PCYT1A (120936877).
  CMP-N-trimethyl-2-aminoethylphosphonate => Diacylglyceryl-N-trimethyl-2-aminoethylphosphonate. CMP-N-trimethyl-2-aminoethylphosphonate + 1,2-Diacyl-sn-glycerol <=> CMP + Diacylglyceryl-N-trimethyl-2-aminoethylphosphonate (R04922, EC 2.7.8.2). Catalysed by diacylglycerol cholinephosphotransferase: CHPT1 (120932135); choline/ethanolamine phosphotransferase: 120927217.
